Pathway: D-Amino acid metabolism - Zobellella denitrificans
KEGG pathway zdf00470
Organism: Zobellella denitrificans (Prokaryotes > Bacteria > other Gammaproteobacteria > Zobellella)
Projected from a reference pathway through KEGG orthologs, so not all of it need apply to this organism.
Class: Metabolism > Metabolism of other amino acids

Reactions
- 2,5-Dioxopentanoate => 2-Oxoglutarate. 2,5-Dioxopentanoate + NADP+ + H2O <=> 2-Oxoglutarate + NADPH + H+ (R00264, EC 1.2.1.26). Catalysed by 2,5-dioxopentanoate dehydrogenase: AN401_02125.
- L-Arginine <=> D-Arginine (R00567, EC 5.1.1.10). Catalysed by amino-acid racemase: AN401_12265.
- L-Alanine <=> D-Alanine (R00401, EC 5.1.1.1). Catalysed by alanine racemase: alr (AN401_15575).
- D-Alanine => D-Alanyl-D-alanine. ATP + 2 D-Alanine <=> ADP + Orthophosphate + D-Alanyl-D-alanine (R01150, EC 6.3.2.4). Catalysed by D-alanine-D-alanine ligase: AN401_16230.
- L-Glutamine <=> D-Glutamine (R00579, EC 5.1.1.10). Catalysed by amino-acid racemase: AN401_12265.
- D-Glutamine => D-Glutamate. D-Glutamine + H2O <=> D-Glutamate + Ammonia (R01579, EC 3.5.1.2). Catalysed by glutaminase: AN401_04680.
- D-Glutamate => UDP-N-acetylmuramoyl-L-alanyl-D-glutamate. ATP + UDP-N-acetylmuramoyl-L-alanine + D-Glutamate <=> ADP + Orthophosphate + UDP-N-acetylmuramoyl-L-alanyl-D-glutamate (R02783, EC 6.3.2.9). Catalysed by UDP-N-acetylmuramoylalanine--D-glutamate ligase: murD (AN401_16250).
- L-Glutamate <=> D-Glutamate (R00260, EC 5.1.1.3). Catalysed by glutamate racemase: AN401_01000.
- L-Serine <=> D-Serine (R00589, EC 5.1.1.10). Catalysed by amino-acid racemase: AN401_12265.
- D-Serine <=> Pyruvate. D-Serine <=> Pyruvate + Ammonia (R00221, EC 4.3.1.18). Catalysed by D-serine dehydratase: AN401_03765.
- L-Ornithine <=> D-Ornithine (R00672, EC 5.1.1.10). Catalysed by amino-acid racemase: AN401_12265.
- D-Phenylalanine => Phenylpyruvate. D-Phenylalanine + H2O + Quinone <=> Phenylpyruvate + Ammonia + Hydroquinone (R01374, EC 1.4.5.1). Catalysed by D-amino-acid dehydrogenase: AN401_08655, AN401_17495.
- L-Cysteine <=> D-Cysteine (R00903, EC 5.1.1.10). Catalysed by amino-acid racemase: AN401_12265.
- LL-2,6-Diaminoheptanedioate <=> meso-2,6-Diaminoheptanedioate (R02735, EC 5.1.1.7). Catalysed by diaminopimelate epimerase: dapF (AN401_18810).
- meso-2,6-Diaminoheptanedioate => L-Lysine. meso-2,6-Diaminoheptanedioate <=> L-Lysine + CO2 (R00451, EC 4.1.1.20). Catalysed by diaminopimelate decarboxylase: AN401_18815.
- L-Lysine <=> D-Lysine (R00460, EC 5.1.1.10). Catalysed by amino-acid racemase: AN401_12265.
